L-methionine biosynthesis via salvage pathway in Nitrococcus mobilis Nb-231

Class: Amino-acid biosynthesis. Proteins placed by automatic annotation (unreviewed entries).

Sub-pathway: L-methionine from S-methyl-5-thio-alpha-D-ribose 1-phosphate
Step 1 of 6: S-methyl-5-thioribose-1-phosphate isomerase (EC 5.3.1.23). Genes: mtnA (NB231_16218, A4BM44)
  5-(methylsulfanyl)-alpha-D-ribose 1-phosphate = 5-(methylsulfanyl)-D-ribulose 1-phosphate [RHEA:19989]
  5-deoxy-alpha-D-ribose 1-phosphate = 5-deoxy-D-ribulose 1-phosphate [RHEA:61296]
